Protein homeostasis > ubiquitin-proteasome system > ubiquitin-fold protein deconjugation > SUMO deconjugation > protease (FUG)
Triticum aestivum, MapMan bin assignment (PLAZA 5.0)

Identifier: 19.2.3.2.4
Parent bin: Protein homeostasis > ubiquitin-proteasome system > ubiquitin-fold protein deconjugation > SUMO deconjugation

Genes assigned to this bin (7):
- TraesCS3A03G1137300
- TraesCS3B03G1322400
- LOC123091383 (probable ubiquitin-like-specific protease 2B)
- TraesCS3B03G1323200
- TraesCS4D03G0205500
- LOC123086546 (probable ubiquitin-like-specific protease 2B)
- TraesCS3D03G1059500
